L-lysine biosynthesis via DAP pathway in Helicobacter brantae

Class: Amino-acid biosynthesis. Proteins placed by automatic annotation (unreviewed entries).

Sub-pathway: (S)-tetrahydrodipicolinate from L-aspartate
Step 1 of 4: aspartate kinase (EC 2.7.2.4). Genes: CQA58_07330 (A0A3D8IVD3)
  L-aspartate + ATP = 4-phospho-L-aspartate + ADP [RHEA:23776]
Step 2 of 4: aspartate-semialdehyde dehydrogenase (EC 1.2.1.11). Genes: asd (CQA58_04550, A0A3D8IZV0)
  L-aspartate 4-semialdehyde + phosphate + NADP(+) = 4-phospho-L-aspartate + NADPH + H(+) [RHEA:24284]
Step 3 of 4: 4-hydroxy-tetrahydrodipicolinate synthase (EC 4.3.3.7). Genes: dapA (CQA58_05575, A0A3D8IYW9)
  L-aspartate 4-semialdehyde + pyruvate = (2S,4S)-4-hydroxy-2,3,4,5-tetrahydrodipicolinate + H2O + H(+) [RHEA:34171]
Step 4 of 4: 4-hydroxy-tetrahydrodipicolinate reductase (EC 1.17.1.8). Genes: dapB (CQA58_06790, A0A3D8IWW2)
  (S)-2,3,4,5-tetrahydrodipicolinate + NAD(+) + H2O = (2S,4S)-4-hydroxy-2,3,4,5-tetrahydrodipicolinate + NADH + H(+) [RHEA:35323]
  (S)-2,3,4,5-tetrahydrodipicolinate + NADP(+) + H2O = (2S,4S)-4-hydroxy-2,3,4,5-tetrahydrodipicolinate + NADPH + H(+) [RHEA:35331]

Sub-pathway: LL-2,6-diaminopimelate from (S)-tetrahydrodipicolinate (succinylase route)
Step 3 of 3: succinyl-diaminopimelate desuccinylase (EC 3.5.1.18). Genes: CQA58_02035 (A0A3D8J3W5)
  N-succinyl-(2S,6S)-2,6-diaminopimelate + H2O = (2S,6S)-2,6-diaminopimelate + succinate [RHEA:22608]

Sub-pathway: DL-2,6-diaminopimelate from LL-2,6-diaminopimelate
Step 1 of 1: diaminopimelate epimerase (EC 5.1.1.7). Genes: CQA58_04515 (A0A3D8IZX0)
  (2S,6S)-2,6-diaminopimelate = meso-2,6-diaminopimelate [RHEA:15393]

Sub-pathway: L-lysine from DL-2,6-diaminopimelate
Step 1 of 1: diaminopimelate decarboxylase (EC 4.1.1.20). Genes: lysA (CQA58_04765, A0A3D8IZG1)
  meso-2,6-diaminopimelate + H(+) = L-lysine + CO2 [RHEA:15101]

Not placed at a step:
Other members. Genes: CQA58_07035 (A0A3D8IWJ2)
